EMBL GEMs Pseudorhodobacter aquimaris KCTC 23043: Lysine metabolism
Organism: Pseudorhodobacter aquimaris KCTC 23043
6 reactions and 8 genes.
The model file names no subsystems; reactions are grouped by the subsystem or pathway that their identifiers have in BiGG, VMH, KEGG or MetaCyc, so a group may be only a fragment of its pathway.

1. Lysine oxygenase, EC 1.13.12.2
   L-Lysine + O2 -> CO2 + H+ + H2O + 5-Aminopentanamide  (cytosol)
   Genes: WP_050528599.1

2. APENTAMAH, EC 3.5.1.30
   H2O + 5-Aminopentanamide -> 5-Aminopentanoate + Ammonia  (cytosol)
   Genes: WP_050528600.1

3. 5-aminopentanoate:2-oxoglutarate aminotransferase, EC 2.6.1.48
   2-Oxoglutarate + 5-Aminopentanoate <-> L-Glutamate + 5-Oxopentanoate  (cytosol)
   Genes: WP_050525982.1

4. Glutarate-semialdehyde:NAD+ oxidoreductase, EC 1.2.1.20
   H2O + NAD+ + 5-Oxopentanoate -> 2 H+ + NADH + Glutarate  (cytosol)
   Genes: WP_050527074.1 or WP_050527194.1 or WP_050528167.1

5. Glutaryl-CoA synthetase, EC 6.2.1.6
   ATP + CoA + Glutarate -> ADP + Phosphate + Glutaryl-CoA  (cytosol)
   Genes: WP_050527589.1

6. Glutaryl-CoA dehydrogenase (citosol), EC 1.3.99.7
   FAD + H+ + Glutaryl-CoA -> Crotonoyl-CoA + CO2 + FADH2  (cytosol)
   Genes: WP_050528190.1